Organism: Phocaeicola vulgatus ATCC 8482. Proteins placed by automatic annotation (unreviewed entries).

Other members. Genes: BVU_3090 (A6L4W0)

Pathway: 1-deoxy-D-xylulose 5-phosphate biosynthesis (metabolic intermediate biosynthesis) in Phocaeicola vulgatus ATCC 8482.
